L-proline degradation into L-glutamate in Qipengyuania flava

Class: Amino-acid degradation. Proteins placed by automatic annotation (unreviewed entries).

Sub-pathway: L-glutamate from L-proline
Step 2 of 2: L-glutamate gamma-semialdehyde dehydrogenase (EC 1.2.1.88); proline dehydrogenase (EC 1.5.5.2). Genes: putA (EKJ_06180, A0A222EX67)
  L-glutamate 5-semialdehyde + NAD(+) + H2O = L-glutamate + NADH + 2 H(+) [RHEA:30235]
  L-proline + a quinone = (S)-1-pyrroline-5-carboxylate + a quinol + H(+) [RHEA:23784]
